One subsystem of AGORA2 Alistipes timonensis ERR2221390, a genome-scale metabolic model of Alistipes timonensis ERR2221390, version 2.01: 9 reactions and 9 genes.

reaction | equation | compartment | EC | gene rule | PMID
arabinose-5-phosphate isomerase | D-ribulose 5-phosphate(2-) <=> D-Arabinose 5-phosphate | cytosol | 5.3.1.13 | ERR2221390.contigs.RAST.CDS.1136 | -
glucuronate isomerase (D-glucuronate) | D-glucuronate <=> D-Fructuronate | cytosol | 5.3.1.12 | ERR2221390.contigs.RAST.CDS.2349 | -
Mannonate oxidoreductase | D-Mannonate + NAD+ <=> D-Fructuronate + H+ + NADH | cytosol | 1.1.1.57 | ERR2221390.contigs.RAST.CDS.3284 | -
glucuronate isomerase (D-galacturonate) | D-Galacturonate <=> D-Tagaturonate | cytosol | 5.3.1.12 | ERR2221390.contigs.RAST.CDS.2349 | -
tagaturonate reductase | D-Altronate + NAD+ <=> H+ + NADH + D-Tagaturonate | cytosol | 1.1.1.58 | ERR2221390.contigs.RAST.CDS.2353 | -
D-mannonate hydrolyase | D-Mannonate => 2-Dehydro-3-deoxy-D-gluconate + H2O | cytosol | 4.2.1.8 | ERR2221390.contigs.RAST.CDS.3285 | -
2-dehydro-3-deoxygluconokinase | 2-Dehydro-3-deoxy-D-gluconate + ATP => 2-Dehydro-3-deoxy-D-gluconate 6-phosphate + ADP + H+ | cytosol | 2.7.1.178, 2.7.1.45 | ERR2221390.contigs.RAST.CDS.2350 or ERR2221390.contigs.RAST.CDS.2346 | -
Rhamnulokinase | ATP + L-xylulose <=> ADP + H+ + L-Xylulose 1-phosphate | cytosol | 2.7.1.5 | ERR2221390.contigs.RAST.CDS.3387 | -
xylose isomerase | aldehydo-D-xylose <=> D-xylulose | cytosol | 5.3.1.5 | ERR2221390.contigs.RAST.CDS.1781 | -

Genes: ERR2221390.contigs.RAST.CDS.1136, ERR2221390.contigs.RAST.CDS.2350, ERR2221390.contigs.RAST.CDS.2346, ERR2221390.contigs.RAST.CDS.2349, ERR2221390.contigs.RAST.CDS.3284, ERR2221390.contigs.RAST.CDS.3285, ERR2221390.contigs.RAST.CDS.3387, ERR2221390.contigs.RAST.CDS.2353, ERR2221390.contigs.RAST.CDS.1781

Subsystem: Pentose and glucuronate interconversions